# RNA processing > RNA modification > tRNA-derived fragment biogenesis

Organism: Calamus simplicifolius
Source: MapMan bin assignment (PLAZA 5.0)

RNA processing > RNA modification > tRNA-derived fragment biogenesis > T2-type RNase (RNS) (15):
CALSI_Maker00008624, CALSI_Maker00009147, CALSI_Maker00009635, CALSI_Maker00011266, CALSI_Maker00013600, CALSI_Maker00015668, CALSI_Maker00024857, CALSI_Maker00024858, CALSI_Maker00028038, CALSI_Maker00032467, CALSI_Maker00032478, CALSI_Maker00036150, CALSI_Maker00042035, CALSI_Maker00044654, CALSI_Maker00048758

Identifier: 16.5.11
Parent bin: RNA processing > RNA modification
Child terms with annotated genes: RNA processing > RNA modification > tRNA-derived fragment biogenesis > T2-type RNase (RNS) (15)
